# Cell division > cell cycle organisation > metaphase to anaphase transition > Anaphase-Promoting Complex/Cyclosome (APC/C)-dependent ubiquitination > APC/C E3 ubiquitin protein ligase complex > platform subcomplex > component APC4

Organism: Cucumis sativus
Source: MapMan bin assignment (MapMan store resource 536)

Genes assigned to this bin (1):
- csav3_1g030810

Identifier: 13.2.4.1.1.1.2
Parent bin: Cell division > cell cycle organisation > metaphase to anaphase transition > Anaphase-Promoting Complex/Cyclosome (APC/C)-dependent ubiquitination > APC/C E3 ubiquitin protein ligase complex > platform subcomplex
